Glycogen biosynthesis in Pseudomonas syringae

Class: Glycan biosynthesis. Proteins placed by automatic annotation (unreviewed entries).

Member: starch synthase (EC 2.4.1.21). Genes: glgA (IV01_07160, A0A085VND6)
  [(1->4)-alpha-D-glucosyl](n) + ADP-alpha-D-glucose = [(1->4)-alpha-D-glucosyl](n+1) + ADP + H(+) [RHEA:18189]
Other members. Genes: glgB (IV01_09060, A0A085VLZ5)
